CTP biosynthesis via salvage pathway in Exobacillus caeni

Class: Pyrimidine metabolism. Proteins placed by automatic annotation (unreviewed entries).

Sub-pathway: CTP from cytidine
Step 1 of 3: uridine/cytidine kinase (EC 2.7.1.48). Genes: udk (FCL54_03075, A0A5R9F8D4)
  uridine + ATP = UMP + ADP + H(+) [RHEA:16825]
  cytidine + ATP = CMP + ADP + H(+) [RHEA:24674]
